Organism: Actinomycetospora corticicola. Proteins placed by automatic annotation (unreviewed entries).

Member: beta-ketoacyl-[acyl-carrier-protein] synthase III (EC 2.3.1.180). Genes: fabH (BJ983_000969, A0A7Y9J4A6)
  malonyl-[ACP] + acetyl-CoA + H(+) = 3-oxobutanoyl-[ACP] + CO2 + CoA [RHEA:12080]
Other members. Genes: BJ983_005028 (A0A7Y9E0S8), acpP (BJ983_000968, A0A7Y9J4F7)

Pathway: fatty acid biosynthesis (lipid metabolism) in Actinomycetospora corticicola.
